MapMan bin: Vesicle trafficking > post-Golgi trafficking > vesicle tethering > RAB-GTPase activities > B-class RAB GTPase
Species: Trochodendron aralioides
Database: MapMan bin assignment (PLAZA 5.0)
Identifier: 22.3.4.1.2
Parent bin: Vesicle trafficking > post-Golgi trafficking > vesicle tethering > RAB-GTPase activities

Genes assigned to this bin (3):
- TAR374G0683
- TAR622G1357
- TAR626G1278
